Organism: Methanobacterium lacus AL-21, genome GCF_000191585.1 (Euryarchaeota); 1 of 46 orthologous groups of one pathway present.

- Cas4, CRISPR/Cas system-associated exonuclease Cas4, RecB family (COG1468): METBO_RS01455 (WP_013643890.1, 268 aa), METBO_RS02260 (WP_013644048.1, 221 aa)
Not found in this genome: Cas3 (COG1203), Csm5 (COG1332), Cmr4 (COG1336), Csm3 (COG1337), Cas2 (COG1343), Cas10 (COG1353), Cmr1 (COG1367), Csm2 (COG1421), Csx1 (COG1517), Cas1 (COG1518), Csm4 (COG1567), Cas6 (COG1583), Cmr6 (COG1604), Cas5 (COG1688), Cmr3 (COG1769), Cas7 (COG1857), Cas3 (COG2254), Cmr5 (COG3337), Csa3 (COG3415), Cas9 (COG3513), Cas7 (COG3649), Csm6 (COG4006), Cas4 (COG4343), Cas6a (COG5551), Cas10d (COG5930), Cas12a (COG5931), Cas3f (COG5932), Cas5f (COG5933), Cas6e (COG5934), Cas6f (COG5935), Cas7f (COG5936), Cas8a4 (COG5937), Cas8b1 (COG5938), Cas8b2 (COG5939), Cas8b3 (COG5940), Cas8c (COG5941), Cas8e (COG5942), Cas8f (COG5943), Cas8g1 (COG5944), Csb1gr7 (COG5945), Csb5gr5 (COG5946), Csc1gr5 (COG5947), Csc2gr7 (COG5948), Cse2gr11 (COG5949), Csx10gr5 (COG5950)

Pathway or system: CRISPR-Cas system.
